Organism: Chunga burmeisteri. Proteins placed by automatic annotation (unreviewed entries).

Sub-pathway: (S)-3-hydroxy-3-methylglutaryl-CoA from 3-isovaleryl-CoA
Step 1 of 3: isovaleryl-CoA dehydrogenase (EC 1.3.8.4); short-chain acyl-CoA dehydrogenase (EC 1.3.8.1). Genes: Ivd (CHUBUR_R09821, A0A7K5GV50)
  3-methylbutanoyl-CoA + oxidized [electron-transfer flavoprotein] + H(+) = 3-methylbut-2-enoyl-CoA + reduced [electron-transfer flavoprotein] [RHEA:12276]
  pentanoyl-CoA + oxidized [electron-transfer flavoprotein] + H(+) = (2E)-pentenoyl-CoA + reduced [electron-transfer flavoprotein] [RHEA:43456]
  butanoyl-CoA + oxidized [electron-transfer flavoprotein] + H(+) = (2E)-butenoyl-CoA + reduced [electron-transfer flavoprotein] [RHEA:24004]
  hexanoyl-CoA + oxidized [electron-transfer flavoprotein] + H(+) = (2E)-hexenoyl-CoA + reduced [electron-transfer flavoprotein] [RHEA:43464]
Step 2 of 3: methylcrotonoyl-CoA carboxylase (EC 6.4.1.4). Genes: Mccc2_0 (CHUBUR_R08568, A0A7K5GI18), Mccc2_1 (CHUBUR_R02809, A0A7K5H205)
  3-methylbut-2-enoyl-CoA + hydrogencarbonate + ATP = 3-methyl-(2E)-glutaconyl-CoA + ADP + phosphate + H(+) [RHEA:13589]

Pathway: L-leucine degradation (amino-acid degradation) in Chunga burmeisteri.
